One subsystem of AGORA2 Exiguobacterium aurantiacum DSM 6208, a genome-scale metabolic model of Exiguobacterium aurantiacum DSM 6208, version 2.01: 9 reactions and 1 gene.

1. Cobinamide adenyltransferase, EC 2.5.1.17
   ATP + Cobinamide + proton <=> Adenosyl cobinamide + triphosphate(5-)  (cytosol)
   MetaNetX MNXR81868

2. Adenosyl cobinamide kinase (GTP), EC 2.7.1.156
   Adenosyl cobinamide + GTP => Adenosyl cobinamide phosphate + GDP + proton  (cytosol)
   MetaNetX MNXR85460

3. Adenosyl cobinamide phosphate guanyltransferase, EC 2.7.1.156
   Adenosyl cobinamide phosphate + GTP + proton => Adenosine-GDP-cobinamide + Diphosphate  (cytosol)
   MetaNetX MNXR356

4. Adenosylcobalamin 5-phosphate synthase, EC 3.1.3.73
   Adenosine-GDP-cobinamide + N1-(alpha-D-ribosyl)-5,6-dimethylbenzimidazole => Adenosylcobalamin + GMP + proton  (cytosol)
   MetaNetX MNXR81563

5. Precorrin-5 C1-methyltransferase, step 1
   cobalt-precorrin 5 + Water => Acetaldehyde + Cobalt-precorrin-5b + proton  (cytosol)
   Genes: g.241173.CDS.110
   MetaNetX MNXR80323

6. alpha-ribazole 5-phosphate phosphatase, EC 3.1.3.-
   N1-(5-Phospho-alpha-D-ribosyl)-5,6-dimethylbenzimidazole + Water => hydrogenphosphate + N1-(alpha-D-ribosyl)-5,6-dimethylbenzimidazole  (cytosol)
   MetaNetX MNXR4671

7. uroporphyrinogen methyltransferase, EC 2.1.1.107
   2 S-Adenosyl-L-methionine + Uroporphyrinogen III => 2 S-Adenosyl-L-homocysteine + dihydrosirohydrochlorin + proton  (cytosol)
   MetaNetX MNXR5286

8. sirohydrochlorin dehydrogenase (NAD), EC 1.3.1.76, 2.1.1.107
   dihydrosirohydrochlorin + Nicotinamide adenine dinucleotide => proton + Nicotinamide adenine dinucleotide - reduced + sirohydrochlorin  (cytosol)
   MetaNetX MNXR69898

9. sirohydrochlorin ferrochelatase, EC 2.1.1.107, 1.3.1.76, 4.99.1.4
   Fe2+ + sirohydrochlorin => 3 proton + Siroheme  (cytosol)
   MetaNetX MNXR69900

Subsystem: Vitamin B12 metabolism